Lyases: carbon-carbon lyases (EC 4.1) in the metabolic network seed_Seed272947_1 of Rickettsia prowazekii (strain Madrid E)

- L-threonine acetaldehyde-lyase (glycine-forming) (rxn00541): L-threonine <=> glycine + acetaldehyde [cytoplasm]. EC 4.1.2.48, 2.1.2.1
- Uroporphyrinogen-III carboxy-lyase (rxn02288): 4 CO2 + coproporphyrinogen III <=> 4 H(+) + uroporphyrinogen III [cytoplasm]. Genes: peg.835. EC 4.1.1.37
- D-fructose-6-phosphate D-erythrose-4-phosphate-lyase (adding phosphate; acetyl-phosphate-forming) (rxn00548): beta-D-fructose 6-phosphate + phosphate <=> D-erythrose 4-phosphate + acetyl phosphate + H2O [cytoplasm]. EC 4.1.2.22
- Phosphatidylserine decarboxylase (n-C12:0) (rxn09197): CO2 + phosphatidylethanolamine didodecanoyl <=> phosphatidylserine didodecanoyl [cytoplasm]. Genes: peg.230. EC 4.1.1.65
- Phosphatidylserine decarboxylase (n-C14:0) (rxn09198): CO2 + phosphatidylethanolamine ditetradecanoyl <=> phosphatidylserine ditetradecanoyl [cytoplasm]. Genes: peg.230. EC 4.1.1.65
- Phosphatidylserine decarboxylase (n-C14:1) (rxn09199): CO2 + phosphatidylethanolamine ditetradec-7-enoyl <=> phosphatidylserine ditetradec-7-enoyl [cytoplasm]. Genes: peg.230. EC 4.1.1.65
- Phosphatidylserine decarboxylase (n-C16:1) (rxn09201): CO2 + phosphatidylethanolamine dihexadec-9enoyl <=> phosphatidylserine dihexadec-9-enoyl [cytoplasm]. Genes: peg.230. EC 4.1.1.65
- Phosphatidylserine decarboxylase (n-C18:1) (rxn09203): CO2 + phosphatidylethanolamine dioctadec-11-enoyl <=> phosphatidylserine dioctadec-11-enoyl [cytoplasm]. Genes: peg.230. EC 4.1.1.65
- isoheptadecanoyl-phosphatidylserine decarboxylase (rxn10232): Diisoheptadecanoylphosphatidylserine <=> CO2 + Diisoheptadecanoylphosphatidylethanolamine [cytoplasm]. Genes: peg.230. EC 4.1.1.65
- anteisoheptadecanoyl-phosphatidylserine decarboxylase (rxn10233): Dianteisoheptadecanoylphosphatidylserine <=> CO2 + Dianteisoheptadecanoylphosphatidylethanolamine [cytoplasm]. Genes: peg.230. EC 4.1.1.65
- isotetradecanoyl-phosphatidylserine decarboxylase (rxn10234): Diisotetradecanoylphosphatidylserine <=> CO2 + Diisotetradecanoylphosphatidylethanolamine [cytoplasm]. Genes: peg.230. EC 4.1.1.65
- isopentadecanoyl-phosphatidylserine decarboxylase (rxn10235): Diisopentadecanoylphosphatidylserine <=> CO2 + Diisopentadecanoylphosphatidylethanolamine [cytoplasm]. Genes: peg.230. EC 4.1.1.65
- anteisopentadecanoyl-phosphatidylserine decarboxylase (rxn10236): Dianteisopentadecanoylphosphatidylserine <=> CO2 + Dianteisopentadecanoylphosphatidylethanolamine [cytoplasm]. Genes: peg.230. EC 4.1.1.65
- isohexadecanoyl-phosphatidylserine decarboxylase (rxn10237): Diisohexadecanoylphosphatidylserine <=> CO2 + Diisohexadecanoylphosphatidylethanolamine [cytoplasm]. Genes: peg.230. EC 4.1.1.65
- Phosphatidylserine decarboxylase (n-C16:0) (rxn09200): CO2 + 1,2-dihexadecanoyl-sn-glycero-3-phosphoethanolamine <=> phosphatidylserine dihexadecanoyl [cytoplasm]. Genes: peg.230. EC 4.1.1.65
- Phosphatidylserine decarboxylase (n-C18:0) (rxn09202): CO2 + phosphatidylethanolamine dioctadecanoyl <=> phosphatidylserine dioctadecanoyl [cytoplasm]. Genes: peg.230. EC 4.1.1.65
- Uroporphyrinogen I carboxy-lyase (rxn03384): coproporphyrinogen I + 4 CO2 <=> 4 H(+) + uroporphyrinogen I [cytoplasm]. Genes: peg.835. EC 4.1.1.37
- Sedoheptulose 1,7-bisphosphate D-glyceraldehyde-3-phosphate-lyase (rxn01334): D-erythrose 4-phosphate + dihydroxyacetone phosphate <=> D-sedoheptulose 1,7-bisphosphate [cytoplasm]. EC 4.1.2.13
- ATP:(R)-5-diphosphomevalonate carboxy-lyase (adding ATP; isopentenyl-diphosphate-forming) (rxn00829): ATP + (R)-5-diphosphomevalonate => ADP + CO2 + isopentenyl diphosphate + phosphate [cytoplasm]. EC 4.1.1.33
- isocitrate glyoxylate-lyase (succinate-forming) (rxn00336): isocitrate(3-) <=> succinate + glyoxylate [cytoplasm]. EC 4.1.3.1
- 3-octaprenyl-4-hydroxybenzoate carboxy-lyase (rxn03393): 4-hydroxy-3-(all-trans-octaprenyl)benzoate + H(+) => 2-all-trans-octaprenylphenol + CO2 [cytoplasm]. Genes: peg.774 or peg.518. EC 4.1.1.98
- D-Xylulose 5-phosphate D-glyceraldehyde-3-phosphate-lyase (adding phosphate; acetyl-phosphate-forming) (rxn01187): D-xylulose 5-phosphate + phosphate => D-glyceraldehyde 3-phosphate + acetyl phosphate + H2O [cytoplasm]. EC 4.1.2.22, 4.1.2.9
- meso-2,6-diaminoheptanedioate carboxy-lyase (L-lysine-forming) (rxn00313): H(+) + meso-2,6-diaminopimelate => L-lysine + CO2 [cytoplasm]. EC 4.1.1.20
- 2-oxo-4-hydroxy-4-carboxy-5-ureidoimidazoline decarboxylase (rxn04456): (S)-2-oxo-4-hydroxy-4-carboxy-5-ureidoimidazoline + H(+) => CO2 + allantoin [cytoplasm]. EC 4.1.1.-
